EMBL GEMs Acetobacterium dehalogenans DSM 11527: Folate Metabolism
Organism: Acetobacterium dehalogenans DSM 11527
8 reactions and 12 genes.
The model file names no subsystems; reactions are grouped by the subsystem or pathway that their identifiers have in BiGG, VMH, KEGG or MetaCyc, so a group may be only a fragment of its pathway.

1. Alkaline phosphatase  Dihydroneopterin, EC 3.1.3.1
   2-Amino-4-hydroxy-6-(erythro-1,2,3-trihydroxypropyl)dihydropteridine triphosphate + 3 H2O => Dihydroneopterin + 2 H+ + 3 Phosphate  (cytosol)
   Genes: WP_051355924.1 or WP_051355925.1

2. Formate-tetrahydrofolate ligase, EC 6.3.4.3
   ATP + Formate + 5,6,7,8-Tetrahydrofolate => 10-Formyltetrahydrofolate + ADP + Phosphate  (cytosol)
   Genes: WP_026394331.1

3. Methenyltetrahydrofolate cyclohydrolase, EC 3.5.4.9
   H2O + 5,10-Methenyltetrahydrofolate <=> 10-Formyltetrahydrofolate + H+  (cytosol)
   Genes: WP_026394331.1 or WP_026395787.1 or WP_051355952.1

4. Glycolaldehyde dehydrogenase, EC 1.2.1.21
   Glycolaldehyde + H2O + Nicotinamide adenine dinucleotide => Glycolate + 2 H+ + Nicotinamide adenine dinucleotide - reduced  (cytosol)

5. Glycine Cleavage System, EC 2.1.2.10
   Glycine + Nicotinamide adenine dinucleotide + 5,6,7,8-Tetrahydrofolate => CO2 + 5,10-Methylenetetrahydrofolate + Nicotinamide adenine dinucleotide - reduced + Ammonium  (cytosol)
   Genes: WP_026395511.1 or (WP_026394082.1 and WP_026394083.1 and WP_026394084.1 and WP_026394085.1 and WP_026395510.1) or (WP_026394082.1 and WP_026394083.1 and WP_026394084.1 and WP_026395510.1 and WP_026395511.1)

6. Methylenetetrahydrofolate dehydrogenase (NADP), EC 1.5.1.5
   5,10-Methylenetetrahydrofolate + Nicotinamide adenine dinucleotide phosphate <=> 5,10-Methenyltetrahydrofolate + Nicotinamide adenine dinucleotide phosphate - reduced  (cytosol)
   Genes: WP_026395787.1

7. 2-amino-4-hydroxy-6-hydroxymethyldihydropteridine diphosphokinase
   ATP + 2 Amino 4 hydroxy 6 hydroxymethyl 7 8 dihydropteridine => AMP + H+ + 2 Amino 4 hydroxy 6 hydroxymethyl 7 8 dihydropteridine diphosphate  (cytosol)
   Genes: WP_026394513.1

8. Dihydropteroate synthase, EC 2.5.1.15
   4-Aminobenzoate + 2 Amino 4 hydroxy 6 hydroxymethyl 7 8 dihydropteridine diphosphate => Dihydropteroate + Diphosphate  (cytosol)

Genes: WP_051355924.1, WP_051355925.1, WP_026394331.1, WP_026395511.1, WP_026394082.1, WP_026394083.1, WP_026394084.1, WP_026394085.1, WP_026395510.1, WP_026394513.1, WP_026395787.1, WP_051355952.1